One subsystem of Gut microbiome atlas model msp_1662, a genome-scale metabolic model of unclassified Lachnospiraceae (metagenomic species pangenome msp_1662): 15 reactions.
The model file names no subsystems; reactions are grouped by the subsystem or pathway that their identifiers have in BiGG, VMH, KEGG or MetaCyc, so a group may be only a fragment of its pathway.

- H2O + CELB => 2 beta-D-Glucose in the cytosol. beta-D-Glucoside glucohydrolase (EC 3.2.1.21), no gene assigned.
- H2O + CELB => 2 D-Glucose in the cytosol. 1,4-beta-D-Glucan glucohydrolase (EC 3.2.1.74, 3.2.1.21), no gene assigned.
- Phosphate + H+ + CELB <=> D-Glucose + Glucose-1-phosphate in the cytosol. Cellobiose:orthophosphate alpha-D-glucosyltransferase (EC 2.4.1.20), no gene assigned.
- Maltose + Amylotriose <=> D-Glucose + Maltotetraose in the cytosol. Amylomaltase (maltotriose) (EC 2.4.1.25), no gene assigned.
- Maltose + Maltotetraose <=> D-Glucose + Maltopentaose in the cytosol. Amylomaltase (maltotetraose) (EC 2.4.1.25), no gene assigned.
- Maltose + Maltopentaose <=> D-Glucose + Maltohexaose in the cytosol. Amylomaltase (maltopentaose) (EC 2.4.1.25), no gene assigned.
- ATP + Glucose-1-phosphate <=> PPi + ADPglucose in the cytosol. ATP:alpha-D-glucose-1-phosphate adenyltransferase (EC 2.7.7.27), no gene assigned.
- Phosphate + H+ + Starch <=> Glucose-1-phosphate + Amylose in the cytosol. 1,4-alpha-D-Glucan:orthophosphate alpha-D-glucosyltransferase (EC 2.4.1.1), no gene assigned.
- H+ + UDPglucuronate <=> CO2 + UDP-xylose in the cytosol. UDP-D-glucuronate carboxy-lyase (EC 4.1.1.35), no gene assigned.
- beta-D-Glucose 1-phosphate <=> beta-D-Glucose 6-phosphate in the cytosol. beta-D-Glucose 1-phosphate 1,6-phosphomutase (EC 5.4.2.6), no gene assigned.
- H2O + Cyclomaltodextrin => Maltodextrin in the cytosol. Cyclomaltodextrin dextrin-hydrolase (decyclizing) (EC 3.2.1.54), no gene assigned.
- H2O + D-Glucoside => D-Glucose + ROH in the cytosol. D-Glucoside glucohydrolase (EC 3.2.1.21), no gene assigned.
- Starch => 4 D-Glucose + Maltose in the cytosol. 1,4-alpha-D-Glucan maltohydrolase (EC 3.2.1.2), no gene assigned.
- H2O + Maltose => 2 D-Glucose in the cytosol. alpha-D-Glucoside glucohydrolase (EC 3.2.1.20), no gene assigned.
- H+ + Maltose + Protein N-pros-phosphohistidine => maltose-6-phosphate + Protein histidine in the cytosol. Protein-N(pai)-phosphohistidine:sugar N(pai)-phosphotransferase (EC 2.7.1.69), no gene assigned.

Subsystem: Starch and sucrose metabolism